# KRT31
Organism: Homo sapiens
Evidence: text mining, prediction, high-throughput screens or automatic expansion of pathway diagrams; not curated as such by hand
Identifier: Q15323
Protein name: Keratin, type I cuticular Ha1

Text-mined or predicted regulation:
- Transcription factors without a cited paper, each regulates transcription of KRT31: BATF, BCL11A, BCL3, BRCA1, CHD2, EBF1, EGR1, EP300, IRF4, MEF2A, MEF2C, NFKB1, PAX5, PBX3, POU2F2, RAD21, RXRA, SIX5, SMC3, SP1, SPI1, SRF, STAT3, TBP, TCF12, USF1, USF2, WRNIP1, YY1, ZEB1 [ENCODE-distal]; CTCF, FOS, GATA2, HNF4A [PAZAR, DoRothEA confidence D]; E2F1 [RegNetwork, TRED, DoRothEA confidence D]